A KEGG organism pathway
Organism: Janibacter zhaoxuefangae G56
Derived from the reference map by orthology, which does not show that the pathway is active here.
Only part of this genome's gene assignments is listed here.

Reactions:
  N-Acetyl-alpha-D-glucosamine 1-phosphate => UDP-N-acetyl-alpha-D-glucosamine. UTP + N-Acetyl-alpha-D-glucosamine 1-phosphate <=> Diphosphate + UDP-N-acetyl-alpha-D-glucosamine (R00416, EC 2.7.7.23). Catalysed by bifunctional UDP-N-acetylglucosamine pyrophosphorylase / glucosamine-1-phosphate N-acetyltransferase: glmU (ACQBAS_10760).

Name of this pathway: O-Antigen nucleotide sugar biosynthesis - Janibacter zhaoxuefangae G56
KEGG pathway jza00541
Class: Metabolism > Glycan biosynthesis and metabolism
